Carbohydrate-active enzymes of one genome, by CAZy family (locus or protein name [GenBank protein]).
Glycoside Hydrolases (GH) in 140 proteins; GlycosylTransferases (GT) in 72 proteins; Polysaccharide Lyases (PL) in 28 proteins; Carbohydrate Esterases (CE) in 20 proteins; Carbohydrate-Binding Modules (CBM) in 73 proteins

GH1
  WMF33_25125 [XXR74418.1]
  WMF33_20815 [XXR83338.1]
  WMF33_25695 [XXR74529.1]
  WMF33_42465 [XXR77807.1]
  WMF33_37295 [XXR76791.1]
  WMF33_29990 [XXR75373.1]
  WMF33_31630 (fragment) [XXR75692.1]
GH2
  WMF33_30000 [XXR75375.1]
  WMF33_37310 [XXR76794.1]
GH3
  WMF33_25670 (NagZ) [XXR74524.1]
  WMF33_31370 [XXR75641.1]
  WMF33_15075 [XXR82206.1]
  WMF33_43315 [XXR77972.1]
  WMF33_38930 [XXR77117.1]
  WMF33_47095 [XXR78713.1]
GH3+CBM6
  WMF33_12990 [XXR81804.1]
GH5
  WMF33_33685 [XXR76084.1]
  WMF33_19940 [XXR83166.1]
  WMF33_16515 [XXR82492.1]
  WMF33_09560 [XXR81135.1]
  WMF33_29180 [XXR75214.1]
  WMF33_27820 [XXR74948.1]
  WMF33_35390 (fragment) [XXR76421.1]
  WMF33_04440 [XXR80129.1]
  WMF33_18580 [XXR82899.1]
  WMF33_46345 [XXR78564.1]
  WMF33_48345 [XXR78959.1]
GH6
  WMF33_44905 [XXR78286.1]
GH8
  WMF33_31145 [XXR75596.1]
  WMF33_33055 [XXR75973.1]
  WMF33_01665 [XXR79589.1]
GH9
  WMF33_32325 [XXR75830.1]
GH10
  WMF33_19990 [XXR83176.1]
  WMF33_32965 [XXR75955.1]
  WMF33_46680 [XXR78631.1]
  WMF33_21040 [XXR83382.1]
GH11
  WMF33_48280 [XXR78947.1]
  WMF33_42695 [XXR77853.1]
  WMF33_38720 [XXR77075.1]
  WMF33_16240 (fragment) [XXR82437.1]
GH12
  WMF33_06615 [XXR80554.1]
GH13
  WMF33_18060 [XXR82796.1]
  WMF33_42955 [XXR77904.1]
  WMF33_30730 [XXR75515.1]
  WMF33_38730 [XXR77077.1]
  WMF33_17120 (fragment) [XXR82611.1]
  WMF33_13950 (TreZ) [XXR81995.1]
  WMF33_13945 (TreY) [XXR81994.1]
  WMF33_02805 (TreS) [XXR79813.1]
GH15
  WMF33_03645 [XXR79974.1]
  WMF33_44260 [XXR78158.1]
  WMF33_04370 [XXR80115.1]
  WMF33_15940 [XXR82377.1]
  WMF33_06045 [XXR80444.1]
GH15+CBM20
  WMF33_24120 [XXR83981.1]
GH16
  WMF33_46220 [XXR78542.1]
  WMF33_19875 [XXR83154.1]
GH16+CBM61
  WMF33_39365 [XXR77202.1]
GH18
  WMF33_35730 [XXR76489.1]
GH20
  WMF33_15625 [XXR82315.1]
GH23
  WMF33_14245 [XXR82050.1]
  WMF33_35900 [XXR76522.1]
  WMF33_22945 [XXR83754.1]
  WMF33_07205 [XXR80669.1]
GH23+CBM50
  WMF33_30065 [XXR75388.1]
GH23+CBM50+CBM50+CBM50
  WMF33_10070 [XXR81236.1]
GH26
  WMF33_06050 [XXR80445.1]
  WMF33_28915 [XXR75163.1]
  WMF33_28455 [XXR75072.1]
GH27
  WMF33_37910 [XXR76913.1]
GH30
  WMF33_06905 [XXR80612.1]
  WMF33_38335 [XXR76998.1]
GH31
  WMF33_07365 [XXR80701.1]
  WMF33_03480 [XXR79942.1]
  WMF33_12985 (YicI) [XXR81803.1]
  WMF33_20755 [XXR83326.1]
GH35
  WMF33_42135 [XXR77742.1]
GH43
  WMF33_28880 [XXR75156.1]
  WMF33_09630 [XXR81149.1]
  WMF33_12430 [XXR81696.1]
  WMF33_19290 [XXR83038.1]
  WMF33_39465 [XXR77219.1]
GH43+CBM13
  WMF33_31170 [XXR75601.1]
  WMF33_24065 [XXR83970.1]
GH43+CBM6
  WMF33_15570 [XXR82304.1]
  WMF33_32090 [XXR75783.1]
  WMF33_11755 [XXR81565.1]
  WMF33_11810 [XXR84122.1]
GH43+CBM61
  WMF33_38175 [XXR76966.1]
GH43+CBM91
  WMF33_13140 [XXR81834.1]
  WMF33_30275 [XXR75429.1]
  WMF33_44995 [XXR78303.1]
GH43+CBM91+CBM6
  WMF33_09140 [XXR81052.1]
GH44
  WMF33_20995 [XXR83373.1]
GH52
  WMF33_28405 [XXR75063.1]
GH53
  WMF33_28800 [XXR75141.1]
GH57
  WMF33_10225 [XXR81267.1]
GH62
  WMF33_43345 [XXR77978.1]
GH62+CBM42
  WMF33_43380 [XXR77985.1]
GH65
  WMF33_45120 [XXR78326.1]
GH67
  WMF33_05565 [XXR80349.1]
GH77
  WMF33_13855 [XXR81976.1]
  WMF33_02735 [XXR79799.1]
GH81
  WMF33_39790 [XXR77283.1]
GH94
  WMF33_37005 [XXR76734.1]
GH97+CBM20
  WMF33_11525 [XXR81521.1]
GH113
  WMF33_08775 [XXR80979.1]
GH114
  WMF33_47885 [XXR78869.1]
  WMF33_24250 [XXR84007.1]
GH115
  WMF33_24335 [XXR84024.1]
GH123
  WMF33_11720 [XXR81558.1]
GH128
  WMF33_09070 [XXR81038.1]
GH133
  WMF33_14385 [XXR82078.1]
  WMF33_40185 [XXR77361.1]
GH141
  WMF33_18205 [XXR82824.1]
GH146
  WMF33_12750 [XXR81758.1]
GH152
  WMF33_15690 [XXR82328.1]
GH171
  WMF33_44830 [XXR78271.1]
GH172
  WMF33_47860 [XXR78865.1]
GH176
  WMF33_06020 [XXR80439.1]
GHnc
  WMF33_04070 [XXR80057.1]
  WMF33_32615 [XXR75887.1]
  WMF33_00550 [XXR79369.1]
  WMF33_41400 [XXR77601.1]
GT1
  WMF33_46275 [XXR78551.1]
  WMF33_18195 (fragment) [XXR82822.1]
  WMF33_11235 [XXR81465.1]
GT2
  WMF33_43330 [XXR77975.1]
  WMF33_03165 [XXR79879.1]
  WMF33_28910 [XXR75162.1]
  WMF33_47225 [XXR78739.1]
  WMF33_06365 [XXR80506.1]
  WMF33_39380 [XXR77204.1]
  WMF33_21590 [XXR83489.1]
  WMF33_14405 [XXR82082.1]
  WMF33_41050 [XXR77534.1]
  WMF33_09730 [XXR81169.1]
  WMF33_41210 [XXR77566.1]
  WMF33_34165 [XXR76180.1]
  WMF33_44685 [XXR78243.1]
  WMF33_38655 [XXR77062.1]
GT4
  WMF33_01685 [XXR79593.1]
  WMF33_48435 [XXR78976.1]
  WMF33_40920 [XXR77508.1]
  WMF33_38405 [XXR77012.1]
  WMF33_18880 [XXR82958.1]
  WMF33_08800 [XXR80984.1]
  WMF33_07550 [XXR80738.1]
  WMF33_21470 [XXR83468.1]
  WMF33_48315 [XXR78953.1]
  WMF33_24975 [XXR74388.1]
  WMF33_06490 [XXR80530.1]
  WMF33_08805 [XXR80985.1]
  WMF33_01675 [XXR79591.1]
  WMF33_00970 [XXR79452.1]
  WMF33_48225 [XXR78936.1]
  WMF33_37305 (fragment) [XXR76793.1]
  WMF33_38280 [XXR76987.1]
  WMF33_30010 (fragment) [XXR75377.1]
  WMF33_37520 [XXR76835.1]
  WMF33_38550 [XXR77041.1]
  WMF33_07540 [XXR80736.1]
  WMF33_27910 [XXR74965.1]
  WMF33_25395 [XXR74472.1]
  WMF33_24965 (fragment) [XXR74386.1]
  WMF33_10820 [XXR81383.1]
  WMF33_38390 [XXR77009.1]
  WMF33_37765 [XXR76884.1]
  WMF33_07515 [XXR80731.1]
  WMF33_32685 [XXR75901.1]
  WMF33_33755 [XXR76098.1]
  WMF33_25400 [XXR74473.1]
  WMF33_01680 [XXR79592.1]
GT5
  WMF33_18675 (GlgA) [XXR82918.1]
  WMF33_07775 [XXR80783.1]
GT20
  WMF33_19675 [XXR83114.1]
  WMF33_03405 [XXR79927.1]
GT21
  WMF33_49470 [XXR79179.1]
GT28
  WMF33_10415 (MurG) [XXR81304.1]
GT35
  WMF33_26325 [XXR74654.1]
GT51
  WMF33_00200 [XXR79302.1]
  WMF33_02635 [XXR79780.1]
  WMF33_26425 (PbpC) [XXR74674.1]
  WMF33_14975 [XXR82187.1]
GT87
  WMF33_41515 [XXR84181.1]
GT89
  WMF33_00325 [XXR79327.1]
  WMF33_17635 [XXR82712.1]
GT119
  WMF33_14055 (RodA) [XXR82015.1]
  WMF33_10410 (FtsW) [XXR84115.1]
GTnc
  WMF33_07555 [XXR80739.1]
  WMF33_27990 [XXR74981.1]
  WMF33_14400 [XXR82081.1]
  WMF33_07535 [XXR80735.1]
  WMF33_12875 [XXR81781.1]
  WMF33_38395 [XXR77010.1]
  WMF33_48320 [XXR78954.1]
PL1
  WMF33_08280 [XXR80882.1]
  WMF33_08270 [XXR80880.1]
  WMF33_20405 [XXR83257.1]
  WMF33_20395 [XXR83255.1]
  WMF33_20400 [XXR83256.1]
  WMF33_28415 [XXR75065.1]
  WMF33_34265 [XXR76200.1]
  WMF33_03860 [XXR80016.1]
  WMF33_34435 [XXR76233.1]
  WMF33_20390 [XXR83254.1]
  WMF33_20325 [XXR83242.1]
PL3
  WMF33_20375 [XXR83251.1]
  WMF33_05445 [XXR80327.1]
PL9
  WMF33_06720 [XXR80575.1]
  WMF33_20320 [XXR83241.1]
  WMF33_15560 [XXR82302.1]
  WMF33_05885 [XXR80412.1]
PL10
  WMF33_20315 [XXR83240.1]
PL11
  WMF33_18000 [XXR82784.1]
  WMF33_19625 [XXR83105.1]
PL12
  WMF33_40925 (fragment) [XXR77509.1]
PL42
  WMF33_49695 [XXR79224.1]
PLnc
  WMF33_39315 [XXR77192.1]
  WMF33_03410 [XXR79928.1]
CE1
  WMF33_27835 [XXR74950.1]
  WMF33_11265 [XXR81471.1]
CE2
  WMF33_33695 [XXR76086.1]
CE3
  WMF33_00920 [XXR79442.1]
  WMF33_11750 [XXR81564.1]
  WMF33_28680 [XXR75117.1]
CE4
  WMF33_27985 [XXR74980.1]
  WMF33_46090 [XXR78516.1]
CE6
  WMF33_46615 [XXR78618.1]
  WMF33_19380 [XXR83056.1]
CE8
  WMF33_08275 [XXR80881.1]
  WMF33_39950 [XXR77314.1]
CE9
  WMF33_15615 (NagA) [XXR82313.1]
CE12
  WMF33_31280 [XXR75623.1]
  WMF33_09650 [XXR81153.1]
CE15
  WMF33_11250 [XXR81468.1]
  WMF33_33505 [XXR76050.1]
  WMF33_39565 (fragment) [XXR77238.1]
CBM2
  WMF33_28760 [XXR75133.1]
  WMF33_05040 [XXR80247.1]
  WMF33_09445 [XXR81112.1]
  WMF33_48680 [XXR79022.1]
  WMF33_06620 [XXR80555.1]
  WMF33_46810 (fragment) [XXR78657.1]
  WMF33_24550 [XXR84066.1]
CBM2+CBM63
  WMF33_16380 [XXR82465.1]
CBM2+CE1
  WMF33_31880 [XXR75742.1]
CBM2+CE15
  WMF33_27295 [XXR74844.1]
CBM2+GH10
  WMF33_04970 [XXR80234.1]
CBM2+GH11
  WMF33_38715 [XXR77074.1]
CBM2+GH62
  WMF33_46170 [XXR78532.1]
CBM2+PL11
  WMF33_09655 [XXR81154.1]
CBM3
  WMF33_31105 [XXR75588.1]
  WMF33_00385 [XXR84197.1]
CBM3+GHnc
  WMF33_19915 [XXR83161.1]
CBM4
  WMF33_43160 [XXR77944.1]
CBM4+GH9
  WMF33_12805 [XXR81769.1]
CBM5
  WMF33_27185 [XXR74822.1]
  WMF33_18305 [XXR82844.1]
CBM12+GH18
  WMF33_15600 [XXR82310.1]
  WMF33_46450 [XXR78585.1]
CBM13
  WMF33_15960 [XXR82381.1]
  WMF33_06005 [XXR80436.1]
  WMF33_08180 [XXR80862.1]
  WMF33_09850 [XXR81192.1]
  WMF33_23890 [XXR83935.1]
  WMF33_26275 [XXR74644.1]
CBM13+GH10
  WMF33_43375 [XXR77984.1]
CBM13+PL9
  WMF33_38155 [XXR76962.1]
CBM21
  WMF33_09110 [XXR81046.1]
CBM32
  WMF33_00910 [XXR79440.1]
CBM35
  WMF33_18010 [XXR82786.1]
CBM42+GH43
  WMF33_39460 [XXR77218.1]
CBM48+GH13
  WMF33_13860 (GlgX) [XXR81977.1]
  WMF33_08820 (GlgX) [XXR80988.1]
  WMF33_40190 (TreZ) [XXR77362.1]
  WMF33_27120 (GlgB) [XXR74809.1]
CBM50
  WMF33_19795 [XXR83138.1]
  WMF33_02460 [XXR79746.1]
  WMF33_43580 [XXR78024.1]
  WMF33_36060 [XXR76553.1]
CBM63
  WMF33_42515 [XXR77817.1]
CBM66
  WMF33_05880 [XXR80411.1]
CBM84+PL3
  WMF33_29550 [XXR75288.1]
  WMF33_47780 [XXR78849.1]
CBMnc
  WMF33_09710 [XXR81165.1]
CBMnc+CBMnc
  WMF33_24240 [XXR84005.1]
CBMnc+CBMnc+CBMnc
  WMF33_05285 [XXR80296.1]
CBMnc+GH10
  WMF33_11765 [XXR81567.1]
CBMnc+GH53
  WMF33_06715 (fragment) [XXR80574.1]
CBMnc+GH62
  WMF33_11770 [XXR81568.1]

This is Sorangium sp. So ce394.